MapMan bin: Cell cycle organisation > DNA replication > initiation > GINS DNA replication fork maintenance complex > component SLD5
Species: Phyllostachys edulis
Database: MapMan bin assignment (PLAZA 5.0)
Identifier: 13.2.2.5.4
Parent bin: Cell cycle organisation > DNA replication > initiation > GINS DNA replication fork maintenance complex

Genes assigned to this bin (3):
- PH02Gene17397
- PH02Gene38678
- PH02Gene45027
